MapMan bin: Nucleotide metabolism > purines > ribonucleotide (RN) anabolism > aminoimidazole RN synthase
Species: Vaccinium macrocarpon
Database: MapMan bin assignment (PLAZA 5.0)
Identifier: 6.1.1.5
Parent bin: Nucleotide metabolism > purines > ribonucleotide (RN) anabolism

Genes assigned to this bin (4):
- vmacro21347
- vmacro23397
- vmacro23398
- vmacro12338
